4 hydroxyphenylacetate catabolism in Shewanella japonica KCTC 22435
Subsystem of EMBL GEMs Shewanella japonica KCTC 22435, a genome-scale metabolic model of Shewanella japonica KCTC 22435. It holds 5 reactions and 1 gene.
The model file names no subsystems; reactions are grouped by the subsystem or pathway that their identifiers have in BiGG, VMH, KEGG or MetaCyc, so a group may be only a fragment of its pathway.

- H+ + NADH + O2 + 4-Hydroxyphenylacetate → H2O + NAD+ + 3-4-Dihydroxyphenylacetate in the cytosol. 4 hydroxyphenylacetate 3 monooxygenase nadh (EC 1.14.14.9), no gene assigned.
- O2 + 3-4-Dihydroxyphenylacetate → H+ + 2-Hydroxy-5-carboxymethylmuconate-Semialdehyde in the cytosol. 3 4 dihydroxyphenylacetate 2 3 dioxygenase (EC 1.13.11.15), no gene assigned.
- H2O + NAD+ + 2-Hydroxy-5-carboxymethylmuconate-Semialdehyde → 2 H+ + NADH + 5-Carboxymethyl-2-hydroxymuconate in the cytosol. 4 carboxy 2 hydroxymuconate 6 semialdehyde dehydrogenase (EC 1.2.1.60), no gene assigned.
- 5-Carboxymethyl-2-hydroxymuconate → 5-Carboxy-2-oxohept-3-enedioate in the cytosol. 5 carboxymethyl 2 hydroxymuconate delta isomerase (EC 5.3.3.10), no gene assigned.
- H+ + 5-Carboxy-2-oxohept-3-enedioate → CO2 + 2-Hydroxyhepta-2-4-dienedioate in the cytosol. 5 carboxy 2 oxohept 3 enedioate decarboxylation, encoded by WP_080915289.1.